A KEGG organism pathway
Organism: Marinobacter salinisoli (Prokaryotes > Bacteria > other Gammaproteobacteria > Marinobacter)
Genes are placed on KEGG's reference pathway by orthology. The organism may not use every step.

## Reaction sequence 1
1) Phosphatidate => CDP-diacylglycerol. CTP + Phosphatidate <=> Diphosphate + CDP-diacylglycerol (R01799, EC 2.7.7.41). Catalysed by phosphatidate cytidylyltransferase: LPB19_09400.
2) CDP-diacylglycerol => Phosphatidylserine. CDP-diacylglycerol + L-Serine <=> CMP + Phosphatidylserine (R01800, EC 2.7.8.8). Catalysed by CDP-diacylglycerol---serine O-phosphatidyltransferase: pssA (LPB19_07065).
3) Phosphatidylserine => Phosphatidylethanolamine. Phosphatidylserine <=> Phosphatidylethanolamine + CO2 (R02055, EC 4.1.1.65). Catalysed by phosphatidylserine decarboxylase: psd (LPB19_15655).

## Further reactions
  Phosphatidylcholine => 1-Acyl-sn-glycero-3-phosphocholine. Phosphatidylcholine + H2O <=> 1-Acyl-sn-glycero-3-phosphocholine + Fatty acid (R01315, EC 3.1.1.4). Catalysed by phospholipase A1/A2: LPB19_05415; TAG lipase / steryl ester hydrolase / phospholipase A2 / LPA acyltransferase: LPB19_10980.
  Phosphatidylcholine => 2-Acyl-sn-glycero-3-phosphocholine. Phosphatidylcholine + H2O <=> 2-Acyl-sn-glycero-3-phosphocholine + Fatty acid (R01316, EC 3.1.1.32). Catalysed by phospholipase A1/A2: LPB19_05415.
  sn-Glycero-3-phosphocholine => sn-Glycerol 3-phosphate + Choline. sn-Glycero-3-phosphocholine + H2O <=> Choline + sn-Glycerol 3-phosphate (R01030, EC 3.1.4.46). Catalysed by glycerophosphoryl diester phosphodiesterase: LPB19_14170, LPB19_14305.
  sn-Glycerol 3-phosphate <=> Glycerone phosphate. sn-Glycerol 3-phosphate + NAD+ <=> Glycerone phosphate + NADH + H+ (R00842, EC 1.1.1.94). Catalysed by glycerol-3-phosphate dehydrogenase (NAD(P)+): LPB19_11530.
  1-Acyl-sn-glycerol 3-phosphate => Phosphatidate. Phosphatidate + CoA <=> 1-Acyl-sn-glycerol 3-phosphate + Acyl-CoA (R02241, EC 2.3.1.51). Catalysed by 1-acyl-sn-glycerol-3-phosphate acyltransferase: LPB19_02410, LPB19_02690, LPB19_01465; TAG lipase / steryl ester hydrolase / phospholipase A2 / LPA acyltransferase: LPB19_10980.
  sn-Glycerol 3-phosphate <=> Glycerone phosphate. sn-Glycerol 3-phosphate + NADP+ <=> Glycerone phosphate + NADPH + H+ (R00844, EC 1.1.1.94). Catalysed by glycerol-3-phosphate dehydrogenase (NAD(P)+): LPB19_11530.
  sn-Glycerol 3-phosphate <=> Glycerone phosphate. sn-Glycerol 3-phosphate + FAD <=> Glycerone phosphate + FADH2 (R00848, EC 1.1.5.3). Catalysed by glycerol-3-phosphate dehydrogenase: glpD (LPB19_09985).
  sn-Glycerol 3-phosphate => 1-Acyl-sn-glycerol 3-phosphate. sn-Glycerol 3-phosphate + Acyl-CoA <=> 1-Acyl-sn-glycerol 3-phosphate + CoA (R00851, EC 2.3.1.15). Catalysed by glycerol-3-phosphate O-acyltransferase: plsB (LPB19_08090).
  sn-Glycerol 3-phosphate => 1-Acyl-sn-glycerol 3-phosphate. Acyl phosphate + sn-Glycerol 3-phosphate <=> 1-Acyl-sn-glycerol 3-phosphate + Orthophosphate (R12241, EC 2.3.1.275). Catalysed by acyl phosphate:glycerol-3-phosphate acyltransferase: plsY (LPB19_05965).
  Phosphatidylserine => 2-Acyl-sn-glycero-3-phosphoserine. Phosphatidylserine + H2O <=> 2-Acyl-sn-glycero-3-phosphoserine + Fatty acid (R04034, EC 3.1.1.32). Catalysed by phospholipase A1/A2: LPB19_05415.
  Ethanolamine <=> Acetaldehyde. Ethanolamine <=> Acetaldehyde + Ammonia (R00749, EC 4.3.1.7). Catalysed by ethanolamine ammonia-lyase large subunit: LPB19_05145; ethanolamine ammonia-lyase small subunit: eutC (LPB19_05150).
  Phosphatidylethanolamine => 1-Acyl-sn-glycero-3-phosphoethanolamine. Phosphatidylethanolamine + H2O <=> 1-Acyl-sn-glycero-3-phosphoethanolamine + Fatty acid (R02053, EC 3.1.1.4). Catalysed by phospholipase A1/A2: LPB19_05415; TAG lipase / steryl ester hydrolase / phospholipase A2 / LPA acyltransferase: LPB19_10980.
  sn-Glycero-3-phosphoethanolamine => Ethanolamine + sn-Glycerol 3-phosphate. sn-Glycero-3-phosphoethanolamine + H2O <=> Ethanolamine + sn-Glycerol 3-phosphate (R01470, EC 3.1.4.46). Catalysed by glycerophosphoryl diester phosphodiesterase: LPB19_14170, LPB19_14305.
  Phosphatidylethanolamine => 2-Acyl-sn-glycero-3-phosphoethanolamine. Phosphatidylethanolamine + H2O <=> 2-Acyl-sn-glycero-3-phosphoethanolamine + Fatty acid (R02054, EC 3.1.1.32). Catalysed by phospholipase A1/A2: LPB19_05415.
  CDP-diacylglycerol => Phosphatidylglycerophosphate. CDP-diacylglycerol + sn-Glycerol 3-phosphate <=> CMP + Phosphatidylglycerophosphate (R01801, EC 2.7.8.5). Catalysed by CDP-diacylglycerol---glycerol-3-phosphate 3-phosphatidyltransferase: pgsA (LPB19_12400).
  Phosphatidylglycerophosphate => Phosphatidylglycerol. Phosphatidylglycerophosphate + H2O <=> Phosphatidylglycerol + Orthophosphate (R02029, EC 3.1.3.27). Catalysed by phosphatidylglycerophosphatase A: LPB19_06880.
  CDP-diacylglycerol + Phosphatidylglycerol => Cardiolipin. Phosphatidylglycerol + CDP-diacylglycerol <=> Cardiolipin + CMP (R02030, EC 2.7.8.41). Catalysed by cardiolipin synthase (CMP-forming): LPB19_13665.
  Phosphatidylglycerol => Cardiolipin. 2 Phosphatidylglycerol <=> Cardiolipin + Glycerol (R07390, EC 2.7.8.-). Catalysed by cardiolipin synthase A/B: cls (LPB19_05655), cls (LPB19_16835).
  Phosphatidylglycerol => Cardiolipin. Phosphatidylglycerol + Phosphatidylethanolamine <=> Cardiolipin + Ethanolamine (R11062, EC 2.7.8.-). Catalysed by cardiolipin synthase C: LPB19_03965, LPB19_08580.

The pathway described above: Glycerophospholipid metabolism - Marinobacter salinisoli
KEGG pathway msan00564
Class: Metabolism > Lipid metabolism

## Modules complete in this genome
  Phosphatidylethanolamine (PE) biosynthesis, PA => PS => PE (M00093)
